# Citrate cycle (TCA cycle) - Amphimedon queenslandica (sponge)
KEGG pathway aqu00020
Organism: Amphimedon queenslandica (sponge) (Eukaryotes > Animals > other Metazoa > Poriferans)
Projected from a reference pathway through KEGG orthologs, so not all of it need apply to this organism.
Class: Metabolism > Carbohydrate metabolism

The citrate cycle (TCA cycle, Krebs cycle) is an important aerobic pathway for the final steps of the oxidation of carbohydrates and fatty acids. The cycle starts with acetyl-CoA, the activated form of acetate, derived from glycolysis and pyruvate oxidation for carbohydrates and from beta oxidation of fatty acids. The two-carbon acetyl group in acetyl-CoA is transferred to the four-carbon compound of oxaloacetate to form the six-carbon compound of citrate. In a series of reactions two carbons in citrate are oxidized to CO2 and the reaction pathway supplies NADH for use in the oxidative phosphorylation and other metabolic processes. The pathway also supplies important precursor metabolites including 2-oxoglutarate. At the end of the cycle the remaining four-carbon part is transformed back to oxaloacetate. According to the genome sequence data, many organisms seem to lack genes for the full cycle, but contain genes for specific segments.

Citrate cycle (TCA cycle, Krebs cycle) (module M00009, complete in this genome):
1) Acetyl-CoA + Oxaloacetate <=> Citrate. Citrate + CoA <=> Acetyl-CoA + H2O + Oxaloacetate (R00351, EC 2.3.3.1). Catalysed by citrate synthase: 100637505.
2) Citrate <=> Isocitrate. Citrate <=> cis-Aconitate + H2O (R01325, EC 4.2.1.3). Catalysed by aconitate hydratase: 100634468, 100637751. Then: Isocitrate <=> cis-Aconitate + H2O (R01900, EC 4.2.1.3). Catalysed by aconitate hydratase: 100634468, 100637751. Alternatively: Citrate <=> Isocitrate (R01324, EC 4.2.1.3). Catalysed by aconitate hydratase: 100634468, 100637751.
3) Isocitrate => 2-Oxoglutarate. Isocitrate + NADP+ <=> Oxalosuccinate + NADPH + H+ (R01899, EC 1.1.1.42). Catalysed by isocitrate dehydrogenase: 100636618. Then: Oxalosuccinate <=> 2-Oxoglutarate + CO2 (R00268, EC 1.1.1.42). Catalysed by isocitrate dehydrogenase: 100636618. Alternatively: Isocitrate + NADP+ <=> 2-Oxoglutarate + CO2 + NADPH + H+ (R00267, EC 1.1.1.42). Catalysed by isocitrate dehydrogenase: 100636618. Alternatively: Isocitrate + NAD+ <=> 2-Oxoglutarate + CO2 + NADH + H+ (R00709, EC 1.1.1.41). Catalysed by isocitrate dehydrogenase (NAD+): 100632637, 100635555, 100636381.
4) 2-Oxoglutarate + Enzyme N6-(lipoyl)lysine => [Dihydrolipoyllysine-residue succinyltransferase] S-succinyldihydrolipoyllysine. 2-Oxoglutarate + Thiamin diphosphate <=> 3-Carboxy-1-hydroxypropyl-ThPP + CO2 (R00621, EC 1.2.4.2). Catalysed by 2-oxoglutarate dehydrogenase E1 component: 100637224. Then: 3-Carboxy-1-hydroxypropyl-ThPP + Enzyme N6-(lipoyl)lysine <=> [Dihydrolipoyllysine-residue succinyltransferase] S-succinyldihydrolipoyllysine + Thiamin diphosphate (R03316, EC 1.2.4.2). Catalysed by 2-oxoglutarate dehydrogenase E1 component: 100637224. Alternatively: 2-Oxoglutarate + Enzyme N6-(lipoyl)lysine <=> [Dihydrolipoyllysine-residue succinyltransferase] S-succinyldihydrolipoyllysine + CO2 (R01700, EC 1.2.4.2). Catalysed by 2-oxoglutarate dehydrogenase E1 component: 100637224.
5) [Dihydrolipoyllysine-residue succinyltransferase] S-succinyldihydrolipoyllysine <=> Succinyl-CoA + Enzyme N6-(dihydrolipoyl)lysine. Succinyl-CoA + Enzyme N6-(dihydrolipoyl)lysine <=> CoA + [Dihydrolipoyllysine-residue succinyltransferase] S-succinyldihydrolipoyllysine (R02570, EC 2.3.1.61). Catalysed by 2-oxoglutarate dehydrogenase E2 component (dihydrolipoamide succinyltransferase): 100633634, 100633762.
6) Enzyme N6-(dihydrolipoyl)lysine <=> Enzyme N6-(lipoyl)lysine. Enzyme N6-(dihydrolipoyl)lysine + NAD+ <=> Enzyme N6-(lipoyl)lysine + NADH + H+ (R07618, EC 1.8.1.4). Catalysed by dihydrolipoyl dehydrogenase: 100640270.
7) Succinyl-CoA <=> Succinate. GTP + Succinate + CoA <=> GDP + Orthophosphate + Succinyl-CoA (R00432, EC 6.2.1.4). Catalysed by succinyl-CoA synthetase alpha subunit: 100641457; succinyl-CoA synthetase beta subunit: 100634721, 100639406. Alternatively: ITP + Succinate + CoA <=> IDP + Orthophosphate + Succinyl-CoA (R00727, EC 6.2.1.4). Catalysed by succinyl-CoA synthetase alpha subunit: 100641457; succinyl-CoA synthetase beta subunit: 100634721, 100639406.
8) Succinate <=> Fumarate. Quinone + Succinate <=> Hydroquinone + Fumarate (R02164, EC 1.3.5.1). Catalysed by succinate dehydrogenase (ubiquinone) flavoprotein subunit: 100632409; succinate dehydrogenase (ubiquinone) iron-sulfur subunit: 100632374; succinate dehydrogenase (ubiquinone) cytochrome b560 subunit: 100633388; succinate dehydrogenase (ubiquinone) membrane anchor subunit: 100633514.
9) Fumarate <=> (S)-Malate. (S)-Malate <=> Fumarate + H2O (R01082, EC 4.2.1.2). Catalysed by fumarate hydratase, class II: 100635680.
10) (S)-Malate <=> Oxaloacetate. (S)-Malate + NAD+ <=> Oxaloacetate + NADH + H+ (R00342, EC 1.1.1.37). Catalysed by malate dehydrogenase: 100639823; malate dehydrogenase: 100641593.

Pyruvate oxidation, pyruvate => acetyl-CoA (module M00307, complete in this genome):
1) Pyruvate + Thiamin diphosphate => 2-(alpha-Hydroxyethyl)thiamine diphosphate. Pyruvate + Thiamin diphosphate <=> 2-(alpha-Hydroxyethyl)thiamine diphosphate + CO2 (R00014, EC 1.2.4.1). Catalysed by pyruvate dehydrogenase E1 component subunit alpha: 100631462; pyruvate dehydrogenase E1 component subunit beta: 100631470.
2) 2-(alpha-Hydroxyethyl)thiamine diphosphate + Enzyme N6-(lipoyl)lysine <=> [Dihydrolipoyllysine-residue acetyltransferase] S-acetyldihydrolipoyllysine + Thiamin diphosphate (R03270, EC 1.2.4.1). Catalysed by pyruvate dehydrogenase E1 component subunit alpha: 100631462; pyruvate dehydrogenase E1 component subunit beta: 100631470.
3) [Dihydrolipoyllysine-residue acetyltransferase] S-acetyldihydrolipoyllysine <=> Acetyl-CoA + Enzyme N6-(dihydrolipoyl)lysine. Acetyl-CoA + Enzyme N6-(dihydrolipoyl)lysine <=> CoA + [Dihydrolipoyllysine-residue acetyltransferase] S-acetyldihydrolipoyllysine (R02569, EC 2.3.1.12). Catalysed by pyruvate dehydrogenase E2 component (dihydrolipoyllysine-residue acetyltransferase): 100634474.
* Alternative to steps 1-3: Pyruvate => Acetyl-CoA. Pyruvate + CoA + NAD+ <=> Acetyl-CoA + CO2 + NADH + H+ (R00209, EC 1.2.1.104). Catalysed by pyruvate dehydrogenase E1 component subunit alpha: 100631462; pyruvate dehydrogenase E1 component subunit beta: 100631470; dihydrolipoyl dehydrogenase: 100640270; pyruvate dehydrogenase E2 component (dihydrolipoyllysine-residue acetyltransferase): 100634474.
4) Enzyme N6-(dihydrolipoyl)lysine <=> Enzyme N6-(lipoyl)lysine. Reaction R07618 (100640270), as in step 6 of module M00009.

Further reactions:
* Acetyl-CoA + Oxaloacetate <=> Citrate. ATP + Citrate + CoA <=> ADP + Orthophosphate + Acetyl-CoA + Oxaloacetate (R00352, EC 2.3.3.8). Catalysed by ATP citrate (pro-S)-lyase: 100640666.
* Oxaloacetate => Phosphoenolpyruvate. GTP + Oxaloacetate <=> GDP + Phosphoenolpyruvate + CO2 (R00431, EC 4.1.1.32). Catalysed by phosphoenolpyruvate carboxykinase (GTP): 100634531.
* Oxaloacetate => Phosphoenolpyruvate. ITP + Oxaloacetate <=> IDP + Phosphoenolpyruvate + CO2 (R00726, EC 4.1.1.32). Catalysed by phosphoenolpyruvate carboxykinase (GTP): 100634531.

Other genes on the map:
* 100634770: pyruvate dehydrogenase protein X component, mitochondrial-like [K13997]

Compounds on the reference map, across all species:
Pyruvate; Acetyl-CoA; 2-Oxoglutarate; Oxaloacetate; Succinate; Thiamin diphosphate; Phosphoenolpyruvate; Succinyl-CoA; Fumarate; (S)-Malate; Citrate; Isocitrate; cis-Aconitate; 2-(alpha-Hydroxyethyl)thiamine diphosphate; Oxalosuccinate; 3-Carboxy-1-hydroxypropyl-ThPP; Enzyme N6-(lipoyl)lysine; Enzyme N6-(dihydrolipoyl)lysine; [Dihydrolipoyllysine-residue succinyltransferase] S-succinyldihydrolipoyllysine; [Dihydrolipoyllysine-residue acetyltransferase] S-acetyldihydrolipoyllysine

Modules complete in this genome:
* Citrate cycle, first carbon oxidation, oxaloacetate => 2-oxoglutarate (M00010)
* Citrate cycle, second carbon oxidation, 2-oxoglutarate => oxaloacetate (M00011)
* Citrate cycle (TCA cycle, Krebs cycle) (M00009)
* Pyruvate oxidation, pyruvate => acetyl-CoA (M00307)

Related pathways:
* Glycolysis / Gluconeogenesis; Ascorbate and aldarate metabolism; Fatty acid biosynthesis; Fatty acid elongation; Fatty acid degradation; Oxidative phosphorylation; Arginine biosynthesis; Alanine, aspartate and glutamate metabolism; Valine, leucine and isoleucine degradation; Tyrosine metabolism; D-Amino acid metabolism; Glyoxylate and dicarboxylate metabolism
